1,6-anhydro-N-acetylmuramate degradation in Brevibacterium marinum

Class: Amino-sugar metabolism. Proteins placed by automatic annotation (unreviewed entries).

Member: anhydro-N-acetylmuramic acid kinase (EC 2.7.1.170). Genes: anmK (BKA07_001152, A0A846S5K6)
  1,6-anhydro-N-acetyl-beta-muramate + ATP + H2O = N-acetyl-D-muramate 6-phosphate + ADP + H(+) [RHEA:24952]
